Protein ubiquitination in Fomitopsis schrenkii

Class: Protein modification. Proteins placed by automatic annotation (unreviewed entries).

Other members. Genes: FOMPIDRAFT_1026577 (S8DKN2), FOMPIDRAFT_1129915 (S8DU83), FOMPIDRAFT_56005 (S8DVQ9), FOMPIDRAFT_1124145 (S8E3C4), FOMPIDRAFT_1017735 (S8E4N7), FOMPIDRAFT_1037198 (S8E6D7), FOMPIDRAFT_1023943 (S8EAB3), FOMPIDRAFT_1022284 (S8EFE0), FOMPIDRAFT_1045646 (S8EIH5), FOMPIDRAFT_1157582 (S8EJI4), FOMPIDRAFT_1013960 (S8EMQ2), FOMPIDRAFT_1026580 (S8F302), FOMPIDRAFT_1127943 (S8F7V4), FOMPIDRAFT_146707 (S8F8J1), FOMPIDRAFT_1035857 (S8FN63), FOMPIDRAFT_1144267 (S8FUR9), FOMPIDRAFT_85544 (S8FV17), FOMPIDRAFT_1045367 (S8FW30)
